# PKDREJ
Organism: Homo sapiens
Evidence: text mining, prediction, high-throughput screens or automatic expansion of pathway diagrams; not curated as such by hand
Identifier: Q9NTG1
Protein name: Polycystin family receptor for egg jelly

Text-mined or predicted regulation:
Transcription factors without a cited paper, each regulates transcription of PKDREJ: CTCF, HNF4A [PAZAR, DoRothEA confidence D]